Glycerophospholipid metabolism in Parapedobacter koreensis Jip14 (part 1 of 2)
Subsystem of AGORA2 Parapedobacter koreensis Jip14, a genome-scale metabolic model of Parapedobacter koreensis Jip14, version 2.01. It holds 167 reactions and 23 genes.
Reactions are grouped by the subsystem they have in other AGORA2 strains.

1. 14-methyl-hexa-decanoyl-ACP[acyl-carrier-protein] transferase (AIHPDCOATA), EC 2.3.1.180
   14-methyl-hexa-decanoyl-ACP + CoA ⇌ acyl carrier protein + fa12coa,Anteiso-C17:0 CoA Anteisoheptadecanoyl-CoA  (cytoplasm)
   Genes: Parapedobacter_koreensis_Jip14__.RAST.CDS.1918
   MetaNetX MNXR53361

2. 2-methylbutanoyl-CoA[acyl-carrier-protein] transferase (2MBCOATA), EC 2.3.1.180
   2-methylbutanoyl-CoA(4-) + acyl carrier protein ⇌ 2-methylbutanoyl-ACP,2-methylbutyryl-ACP + CoA  (cytoplasm)
   Genes: Parapedobacter_koreensis_Jip14__.RAST.CDS.1918
   MetaNetX MNXR53357

3. 12-methyl-tetra-decanoyl-ACP[acyl-carrier-protein] transferase (AIPDCOATA), EC 2.3.1.180
   12-methyl-tetra-decanoyl-ACP + CoA ⇌ acyl carrier protein + fa4coa,Anteiso-C15:0 CoA Anteisopentadecanoyl-CoA  (cytoplasm)
   Genes: Parapedobacter_koreensis_Jip14__.RAST.CDS.1918
   MetaNetX MNXR53360

4. 2-methylpropionyl-CoA[acyl-carrier-protein] transferase (IBCOATA), EC 2.3.1.180
   acyl carrier protein + isobutyryl-CoA(4-) ⇌ 2-methylpropionyl-ACP,isobutyryl-ACP + CoA  (cytoplasm)
   Genes: Parapedobacter_koreensis_Jip14__.RAST.CDS.1918
   MetaNetX MNXR53359

5. 14-methyl-pentadecanoyl-ACP[acyl-carrier-protein] transferase (IHDCOATA), EC 2.3.1.180
   14-methyl-pentadecanoyl-ACP + CoA ⇌ acyl carrier protein + fa6coa,Iso-C16:0 CoA Isohexadecanoyl-CoA  (cytoplasm)
   Genes: Parapedobacter_koreensis_Jip14__.RAST.CDS.1918
   MetaNetX MNXR53365

6. 15-methyl-hexa-decanoyl-ACP[acyl-carrier-protein] transferase (IHPDCOATA), EC 2.3.1.180
   15-methyl-hexa-decanoyl-ACP + CoA ⇌ acyl carrier protein + fa11coa, Iso-C17:0 CoA Isoheptadecanoyl-CoA  (cytoplasm)
   Genes: Parapedobacter_koreensis_Jip14__.RAST.CDS.1918
   MetaNetX MNXR53363

7. 13-methyl-tetra-decanoyl-ACP[acyl-carrier-protein] transferase (IPDCOATA), EC 2.3.1.180
   13-methyl-tetra-decanoyl-ACP + CoA ⇌ acyl carrier protein + fa3coa,Iso-C15:0 CoA Isopentadecanoyl-CoA  (cytoplasm)
   Genes: Parapedobacter_koreensis_Jip14__.RAST.CDS.1918
   MetaNetX MNXR53362

8. 12-methyl-tridecanoyl-ACP[acyl-carrier-protein] transferase (ITDCOATA), EC 2.3.1.180
   12-methyl-tridecanoyl-ACP + CoA ⇌ acyl carrier protein + fa1coa,Iso-C14:0 CoA Isotetradecanoyl-CoA  (cytoplasm)
   Genes: Parapedobacter_koreensis_Jip14__.RAST.CDS.1918
   MetaNetX MNXR53364

9. 3-methylbutanoyl-CoA[acyl-carrier-protein] transferase (IVCOATA), EC 2.3.1.180
   acyl carrier protein + Isovaleryl-CoA ⇌ 3-methylbutanoyl-ACP,isovaleryl-ACP + CoA  (cytoplasm)
   Genes: Parapedobacter_koreensis_Jip14__.RAST.CDS.1918
   MetaNetX MNXR53358

10. hexadecanoyl-ACP[acyl-carrier-protein] transferase (PMTCOATA), EC 2.3.1.180
   CoA + Palmitoyl-ACP (n-C16:0ACP) ⇌ acyl carrier protein + Palmitoyl-CoA (n-C16:0CoA)  (cytoplasm)
   Genes: Parapedobacter_koreensis_Jip14__.RAST.CDS.1918
   MetaNetX MNXR78083

11. stearyl-ACP[acyl-carrier-protein] transferase (STCOATA), EC 2.3.1.180
   CoA + Octadecanoyl-ACP (n-C18:0ACP) ⇌ acyl carrier protein + Stearoyl-CoA (n-C18:0CoA)  (cytoplasm)
   Genes: Parapedobacter_koreensis_Jip14__.RAST.CDS.1918
   MetaNetX MNXR53368

12. tetradecanoyl-ACP[acyl-carrier-protein] transferase (TDCOATA), EC 2.3.1.180
   CoA + Myristoyl-ACP (n-C14:0ACP) ⇌ acyl carrier protein + Tetradecanoyl-CoA (n-C14:0CoA)  (cytoplasm)
   Genes: Parapedobacter_koreensis_Jip14__.RAST.CDS.1918
   MetaNetX MNXR53366

13. myristoyl-1-acylglycerol-3-phosphate O-acyltransferase (ACOAAGPAT140), EC 2.3.1.51
   1-tetradecanoyl-sn-glycerol 3-phosphate + Tetradecanoyl-CoA (n-C14:0CoA) → CoA + 1,2-ditetradecanoyl-sn-glycerol 3-phosphate  (cytoplasm)
   Genes: Parapedobacter_koreensis_Jip14__.RAST.CDS.4226 or Parapedobacter_koreensis_Jip14__.RAST.CDS.1572
   MetaNetX MNXR94333

14. CDP-diacylglycerol synthetase (n-C14:0) (DASYN140), EC 2.7.7.41
   CTP + H+ + 1,2-ditetradecanoyl-sn-glycerol 3-phosphate → CDP-1,2-ditetradecanoylglycerol + Diphosphate  (cytoplasm)
   Genes: Parapedobacter_koreensis_Jip14__.RAST.CDS.1837
   MetaNetX MNXR82152

15. Phosphatidylglycerol synthase (n-C14:0) (PGSA140), EC 2.7.8.5
   CDP-1,2-ditetradecanoylglycerol + Glycerol 3-phosphate → CMP + H+ + Phosphatidylglycerophosphate (ditetradecanoyl, n-C14:0)  (cytoplasm)
   Genes: Parapedobacter_koreensis_Jip14__.RAST.CDS.4567 or Parapedobacter_koreensis_Jip14__.RAST.CDS.4514
   MetaNetX MNXR69693

16. Phosphatidylserine syntase (n-C14:0) (PSSA140), EC 2.7.8.8
   CDP-1,2-ditetradecanoylglycerol + L-serine → CMP + H+ + phosphatidylserine (ditetradecanoyl, n-C14:0)  (cytoplasm)
   Genes: Parapedobacter_koreensis_Jip14__.RAST.CDS.1373
   MetaNetX MNXR69813

17. Phosphatidylserine decarboxylase (n-C14:0) (PSD140), EC 4.1.1.65
   H+ + phosphatidylserine (ditetradecanoyl, n-C14:0) → CO2 + phosphatidylethanolamine (ditetradecanoyl, n-C14:0)  (cytoplasm)
   Genes: Parapedobacter_koreensis_Jip14__.RAST.CDS.3636
   MetaNetX MNXR69802

18. stearoyl-1-acylglycerol-3-phosphate O-acyltransferase (ACOAAGPAT180), EC 2.3.1.51
   1-octadecanoyl-sn-glycerol 3-phosphate + Stearoyl-CoA (n-C18:0CoA) → CoA + 1,2-dioctadecanoyl-sn-glycerol 3-phosphate  (cytoplasm)
   Genes: Parapedobacter_koreensis_Jip14__.RAST.CDS.4226 or Parapedobacter_koreensis_Jip14__.RAST.CDS.1572
   MetaNetX MNXR94334

19. CDP-diacylglycerol synthetase (n-C18:0) (DASYN180), EC 2.7.7.41
   CTP + H+ + 1,2-dioctadecanoyl-sn-glycerol 3-phosphate → CDP-1,2-dioctadecanoylglycerol + Diphosphate  (cytoplasm)
   Genes: Parapedobacter_koreensis_Jip14__.RAST.CDS.1837
   MetaNetX MNXR82154

20. Phosphatidylglycerol synthase (n-C18:0) (PGSA180), EC 2.7.8.5
   CDP-1,2-dioctadecanoylglycerol + Glycerol 3-phosphate → CMP + H+ + Phosphatidylglycerophosphate (dioctadecanoyl, n-C18:0)  (cytoplasm)
   Genes: Parapedobacter_koreensis_Jip14__.RAST.CDS.4567 or Parapedobacter_koreensis_Jip14__.RAST.CDS.4514
   MetaNetX MNXR69698

21. phosphatidylglycerol phosphate phosphatase (n-C18:0) (PGPP180), EC 3.1.3.27
   H2O + Phosphatidylglycerophosphate (dioctadecanoyl, n-C18:0) → Phosphatidylglycerol (dioctadecanoyl, n-C18:0) + phosphate  (cytoplasm)
   MetaNetX MNXR69686

22. stearoyl-cardiolipin synthase (CLPNS180), EC 2.7.8.-
   2 Phosphatidylglycerol (dioctadecanoyl, n-C18:0) ⇌ cardiolipin (tetraoctadecanoyl, n-C18:0) + Glycerol  (cytoplasm)
   Genes: Parapedobacter_koreensis_Jip14__.RAST.CDS.4362
   MetaNetX MNXR80555

23. myristoyl-cardiolipin synthase (CLPNS140), EC 2.7.8.-
   2 Phosphatidylglycerol (ditetradecanoyl, n-C14:0) ⇌ cardiolipin (tetratetradecanoyl, n-C14:0) + Glycerol  (cytoplasm)
   Genes: Parapedobacter_koreensis_Jip14__.RAST.CDS.4362
   MetaNetX MNXR94338

24. palmitoyl-cardiolipin synthase (CLPNS160), EC 2.7.8.-
   2 Phosphatidylglycerol (dihexadecanoyl, n-C16:0) ⇌ cardiolipin (tetrahexadecanoyl, n-C16:0) + Glycerol  (cytoplasm)
   Genes: Parapedobacter_koreensis_Jip14__.RAST.CDS.4362
   MetaNetX MNXR80553

25. anteisopentadecanoyl-cardiolipin synthase (CLPNSAI15), EC 2.7.8.-
   2 Phosphatidylglycerol (12-methyl-tetradecanoyl, anteiso-C15) ⇌ cardiolipin (12-methyl-tetradecanoyl, anteiso-C15) + Glycerol  (cytoplasm)
   Genes: Parapedobacter_koreensis_Jip14__.RAST.CDS.4362
   MetaNetX MNXR80560

26. anteisoheptadecanoyl-cardiolipin synthase (CLPNSAI17), EC 2.7.8.-
   2 Phosphatidylglycerol (14-methyl-hexadecanoyl, anteiso-C17) ⇌ cardiolipin (14-methyl-hexadecanoyl, anteiso-C17) + Glycerol  (cytoplasm)
   Genes: Parapedobacter_koreensis_Jip14__.RAST.CDS.4362
   MetaNetX MNXR80557

27. isotetradecanoyl-cardiolipin synthase (CLPNSI14), EC 2.7.8.-
   2 Phosphatidylglycerol (12-methyltridecanoyl, iso-C14) ⇌ cardiolipin (12-methyl-tridecanoyl, iso-C14) + Glycerol  (cytoplasm)
   Genes: Parapedobacter_koreensis_Jip14__.RAST.CDS.4362
   MetaNetX MNXR80558

28. isopentadecanoyl-cardiolipin synthase (CLPNSI15), EC 2.7.8.-
   2 Phosphatidylglycerol (13-methyltetradecanoyl, iso-C15) ⇌ cardiolipin (13-methyl-tetradecanoyl, iso-C15) + Glycerol  (cytoplasm)
   Genes: Parapedobacter_koreensis_Jip14__.RAST.CDS.4362
   MetaNetX MNXR80559

29. isohexadecanoyl-cardiolipin synthase (CLPNSI16), EC 2.7.8.-
   2 Phosphatidylglycerol (14-methylpentadecanoyl, iso-C16) ⇌ cardiolipin (14-methyl-pentadecanoyl, iso-C16) + Glycerol  (cytoplasm)
   Genes: Parapedobacter_koreensis_Jip14__.RAST.CDS.4362
   MetaNetX MNXR80561

30. isoheptadecanoyl-cardiolipin synthase (CLPNSI17), EC 2.7.8.-
   2 Phosphatidylglycerol (15-methyl-hexadecanoyl, iso-C17) ⇌ cardiolipin (15-methyl-hexadecanoyl, iso-C17) + Glycerol  (cytoplasm)
   Genes: Parapedobacter_koreensis_Jip14__.RAST.CDS.4362
   MetaNetX MNXR80556

31. Glycerol Kinase (GLYK), EC 2.7.1.30
   ATP + Glycerol → ADP + Glycerol 3-phosphate + H+  (cytoplasm)
   Genes: Parapedobacter_koreensis_Jip14__.RAST.CDS.2794
   Rhea 21647; KEGG R00847; MetaNetX MNXR100348

32. glycerol-3-phosphate acyltransferase (C12:0) (G3PAT120), EC 2.3.1.15
   Dodecanoyl-ACP (n-C12:0ACP) + Glycerol 3-phosphate → 1-acyl-sn-glycerol 3-phosphate(2-) + acyl carrier protein  (cytoplasm)
   Genes: Parapedobacter_koreensis_Jip14__.RAST.CDS.181 and Parapedobacter_koreensis_Jip14__.RAST.CDS.3840
   MetaNetX MNXR55513

33. 1-tetradecanoyl-sn-glycerol 3-phosphate O-acyltransferase (n-C12:0) (AGPAT120), EC 2.3.1.51
   1-acyl-sn-glycerol 3-phosphate(2-) + Dodecanoyl-ACP (n-C12:0ACP) → acyl carrier protein + 1,2-didodecanoyl-sn-glycerol 3-phosphate  (cytoplasm)
   Genes: Parapedobacter_koreensis_Jip14__.RAST.CDS.4226 or Parapedobacter_koreensis_Jip14__.RAST.CDS.1572
   MetaNetX MNXR68311

34. CDP-diacylglycerol synthetase (n-C12:0) (DASYN120), EC 2.7.7.41
   CTP + H+ + 1,2-didodecanoyl-sn-glycerol 3-phosphate → CDP-1,2-didodecanoylglycerol + Diphosphate  (cytoplasm)
   Genes: Parapedobacter_koreensis_Jip14__.RAST.CDS.1837
   MetaNetX MNXR68647

35. Phosphatidylglycerol synthase (n-C12:0) (PGSA120), EC 2.7.8.5
   CDP-1,2-didodecanoylglycerol + Glycerol 3-phosphate → CMP + H+ + Phosphatidylglycerophosphate (didodecanoyl, n-C12:0)  (cytoplasm)
   Genes: Parapedobacter_koreensis_Jip14__.RAST.CDS.4567 or Parapedobacter_koreensis_Jip14__.RAST.CDS.4514
   MetaNetX MNXR69692

36. Phosphatidylserine syntase (n-C12:0) (PSSA120), EC 2.7.8.8
   CDP-1,2-didodecanoylglycerol + L-serine → CMP + H+ + phosphatidylserine (didodecanoyl, n-C12:0)  (cytoplasm)
   Genes: Parapedobacter_koreensis_Jip14__.RAST.CDS.1373
   MetaNetX MNXR69812

37. Phosphatidylserine decarboxylase (n-C12:0) (PSD120), EC 4.1.1.65
   H+ + phosphatidylserine (didodecanoyl, n-C12:0) → CO2 + phosphatidylethanolamine (didodecanoyl, n-C12:0)  (cytoplasm)
   Genes: Parapedobacter_koreensis_Jip14__.RAST.CDS.3636
   MetaNetX MNXR84034

38. Lysophospholipase L1 (2-acylglycerophosphotidate, n-C12:0) (LPLIPAL1A120), EC 3.1.1.5
   1-acyl-sn-glycerol 3-phosphate(2-) + H2O → laurate + Glycerol 3-phosphate + H+  (cytoplasm)
   Genes: Parapedobacter_koreensis_Jip14__.RAST.CDS.5002 or Parapedobacter_koreensis_Jip14__.RAST.CDS.1765
   MetaNetX MNXR3269

39. glycerol-3-phosphate acyltransferase (C14:0) (G3PAT140), EC 2.3.1.15
   Glycerol 3-phosphate + Myristoyl-ACP (n-C14:0ACP) → 1-tetradecanoyl-sn-glycerol 3-phosphate + acyl carrier protein  (cytoplasm)
   Genes: Parapedobacter_koreensis_Jip14__.RAST.CDS.181 and Parapedobacter_koreensis_Jip14__.RAST.CDS.3840
   MetaNetX MNXR69065

40. 1-tetradecanoyl-sn-glycerol 3-phosphate O-acyltransferase (n-C14:0) (AGPAT140), EC 2.3.1.51
   1-tetradecanoyl-sn-glycerol 3-phosphate + Myristoyl-ACP (n-C14:0ACP) → acyl carrier protein + 1,2-ditetradecanoyl-sn-glycerol 3-phosphate  (cytoplasm)
   Genes: Parapedobacter_koreensis_Jip14__.RAST.CDS.4226 or Parapedobacter_koreensis_Jip14__.RAST.CDS.1572
   MetaNetX MNXR81582

41. Lysophospholipase L1 (2-acylglycerophosphotidate, n-C14:0) (LPLIPAL1A140), EC 3.1.1.5
   1-tetradecanoyl-sn-glycerol 3-phosphate + H2O → Glycerol 3-phosphate + H+ + tetradecanoate (n-C14:0)  (cytoplasm)
   Genes: Parapedobacter_koreensis_Jip14__.RAST.CDS.1765 or Parapedobacter_koreensis_Jip14__.RAST.CDS.5002
   MetaNetX MNXR3270

42. glycerol-3-phosphate acyltransferase (C14:1) (G3PAT141), EC 2.3.1.15
   Glycerol 3-phosphate + cis-tetradec-7-enoyl-[acyl-carrier protein] (n-C14:1) → 1-tetradec-7-enoyl-sn-glycerol 3-phosphate + acyl carrier protein  (cytoplasm)
   Genes: Parapedobacter_koreensis_Jip14__.RAST.CDS.181 and Parapedobacter_koreensis_Jip14__.RAST.CDS.3840
   MetaNetX MNXR69066

43. 1-tetradec-7-enoyl-sn-glycerol 3-phosphate O-acyltransferase (n-C14:1) (AGPAT141), EC 2.3.1.51
   1-tetradec-7-enoyl-sn-glycerol 3-phosphate + cis-tetradec-7-enoyl-[acyl-carrier protein] (n-C14:1) → acyl carrier protein + 1,2-ditetradec-7-enoyl-sn-glycerol 3-phosphate  (cytoplasm)
   Genes: Parapedobacter_koreensis_Jip14__.RAST.CDS.4226 or Parapedobacter_koreensis_Jip14__.RAST.CDS.1572
   MetaNetX MNXR68313

44. CDP-diacylglycerol synthetase (n-C14:1) (DASYN141), EC 2.7.7.41
   CTP + H+ + 1,2-ditetradec-7-enoyl-sn-glycerol 3-phosphate → CDP-1,2-ditetradec-7-enoylglycerol + Diphosphate  (cytoplasm)
   Genes: Parapedobacter_koreensis_Jip14__.RAST.CDS.1837
   MetaNetX MNXR68649

45. Phosphatidylglycerol synthase (n-C14:1) (PGSA141), EC 2.7.8.5
   CDP-1,2-ditetradec-7-enoylglycerol + Glycerol 3-phosphate → CMP + H+ + Phosphatidylglycerophosphate (ditetradec-7-enoyl, n-C14:1)  (cytoplasm)
   Genes: Parapedobacter_koreensis_Jip14__.RAST.CDS.4567 or Parapedobacter_koreensis_Jip14__.RAST.CDS.4514
   MetaNetX MNXR69694

46. Phosphatidylserine syntase (n-C14:1) (PSSA141), EC 2.7.8.8
   CDP-1,2-ditetradec-7-enoylglycerol + L-serine → CMP + H+ + phosphatidylserine (ditetradec-7-enoyl, n-C14:1)  (cytoplasm)
   Genes: Parapedobacter_koreensis_Jip14__.RAST.CDS.1373
   MetaNetX MNXR69814

47. Phosphatidylserine decarboxylase (n-C14:1) (PSD141), EC 4.1.1.65
   H+ + phosphatidylserine (ditetradec-7-enoyl, n-C14:1) → CO2 + phosphatidylethanolamine (ditetradec-7-enoyl, n-C14:1)  (cytoplasm)
   Genes: Parapedobacter_koreensis_Jip14__.RAST.CDS.3636
   MetaNetX MNXR94266

48. Lysophospholipase L1 (2-acylglycerophosphotidate, n-C14:1) (LPLIPAL1A141), EC 3.1.1.5
   1-tetradec-7-enoyl-sn-glycerol 3-phosphate + H2O → Glycerol 3-phosphate + H+ + tetradecenoate (n-C14:1)  (cytoplasm)
   Genes: Parapedobacter_koreensis_Jip14__.RAST.CDS.5002 or Parapedobacter_koreensis_Jip14__.RAST.CDS.1765
   MetaNetX MNXR69333

49. glycerol-3-phosphate acyltransferase (C16:0) (G3PAT160), EC 2.3.1.15
   Glycerol 3-phosphate + Palmitoyl-ACP (n-C16:0ACP) → 1-hexadecanoyl-sn-glycerol 3-phosphate + acyl carrier protein  (cytoplasm)
   Genes: Parapedobacter_koreensis_Jip14__.RAST.CDS.3840 and Parapedobacter_koreensis_Jip14__.RAST.CDS.181
   MetaNetX MNXR69067

50. palmitoyl-1-acylglycerol-3-phosphate O-acyltransferase (ACOAAGPAT160), EC 2.3.1.51
   1-hexadecanoyl-sn-glycerol 3-phosphate + Palmitoyl-CoA (n-C16:0CoA) → CoA + 1,2-dihexadecanoyl-sn-glycerol 3-phosphate  (cytoplasm)
   Genes: Parapedobacter_koreensis_Jip14__.RAST.CDS.1572 or Parapedobacter_koreensis_Jip14__.RAST.CDS.4226
   MetaNetX MNXR94332

51. CDP-diacylglycerol synthetase (n-C16:0) (DASYN160), EC 2.7.7.41
   CTP + H+ + 1,2-dihexadecanoyl-sn-glycerol 3-phosphate → CDP-1,2-dihexadecanoylglycerol + Diphosphate  (cytoplasm)
   Genes: Parapedobacter_koreensis_Jip14__.RAST.CDS.1837
   MetaNetX MNXR82153

52. Phosphatidylglycerol synthase (n-C16:0) (PGSA160), EC 2.7.8.5
   CDP-1,2-dihexadecanoylglycerol + Glycerol 3-phosphate → CMP + H+ + Phosphatidylglycerophosphate (dihexadecanoyl, n-C16:0)  (cytoplasm)
   Genes: Parapedobacter_koreensis_Jip14__.RAST.CDS.4514 or Parapedobacter_koreensis_Jip14__.RAST.CDS.4567
   MetaNetX MNXR69695

53. Phosphatidylserine syntase (n-C16:0) (PSSA160), EC 2.7.8.8
   CDP-1,2-dihexadecanoylglycerol + L-serine → CMP + H+ + phosphatidylserine (dihexadecanoyl, n-C16:0)  (cytoplasm)
   Genes: Parapedobacter_koreensis_Jip14__.RAST.CDS.1373
   MetaNetX MNXR69815

54. Phosphatidylserine decarboxylase (n-C16:0) (PSD160), EC 4.1.1.65
   H+ + phosphatidylserine (dihexadecanoyl, n-C16:0) → CO2 + phosphatidylethanolamine (dihexadecanoyl, n-C16:0)  (cytoplasm)
   Genes: Parapedobacter_koreensis_Jip14__.RAST.CDS.3636
   MetaNetX MNXR69804

55. 1-hexadecanoyl-sn-glycerol 3-phosphate O-acyltransferase (n-C16:0) (AGPAT160), EC 2.3.1.51
   1-hexadecanoyl-sn-glycerol 3-phosphate + Palmitoyl-ACP (n-C16:0ACP) → acyl carrier protein + 1,2-dihexadecanoyl-sn-glycerol 3-phosphate  (cytoplasm)
   Genes: Parapedobacter_koreensis_Jip14__.RAST.CDS.4226 or Parapedobacter_koreensis_Jip14__.RAST.CDS.1572
   MetaNetX MNXR81583

56. Lysophospholipase L1 (2-acylglycerophosphotidate, n-C16:0) (LPLIPAL1A160), EC 3.1.1.5
   1-hexadecanoyl-sn-glycerol 3-phosphate + H2O → Glycerol 3-phosphate + H+ + Hexadecanoate (n-C16:0)  (cytoplasm)
   Genes: Parapedobacter_koreensis_Jip14__.RAST.CDS.5002 or Parapedobacter_koreensis_Jip14__.RAST.CDS.1765
   MetaNetX MNXR69334

57. glycerol-3-phosphate acyltransferase (C16:1) (G3PAT161), EC 2.3.1.15
   Glycerol 3-phosphate + cis-hexadec-9-enoyl-[acyl-carrier protein] (n-C16:1) → 1-hexadec-9-enoyl-sn-glycerol 3-phosphate + acyl carrier protein  (cytoplasm)
   Genes: Parapedobacter_koreensis_Jip14__.RAST.CDS.3840 and Parapedobacter_koreensis_Jip14__.RAST.CDS.181
   MetaNetX MNXR82925

58. 1-hexadec-7-enoyl-sn-glycerol 3-phosphate O-acyltransferase (n-C16:1) (AGPAT161), EC 2.3.1.51
   1-hexadec-9-enoyl-sn-glycerol 3-phosphate + cis-hexadec-9-enoyl-[acyl-carrier protein] (n-C16:1) → acyl carrier protein + 1,2-dihexadec-9-enoyl-sn-glycerol 3-phosphate  (cytoplasm)
   Genes: Parapedobacter_koreensis_Jip14__.RAST.CDS.1572 or Parapedobacter_koreensis_Jip14__.RAST.CDS.4226
   MetaNetX MNXR81585

59. CDP-diacylglycerol synthetase (n-C16:1) (DASYN161), EC 2.7.7.41
   CTP + H+ + 1,2-dihexadec-9-enoyl-sn-glycerol 3-phosphate → CDP-1,2-dihexadec-9-enoylglycerol + Diphosphate  (cytoplasm)
   Genes: Parapedobacter_koreensis_Jip14__.RAST.CDS.1837
   MetaNetX MNXR68652

60. Phosphatidylglycerol synthase (n-C16:1) (PGSA161), EC 2.7.8.5
   CDP-1,2-dihexadec-9-enoylglycerol + Glycerol 3-phosphate → CMP + H+ + Phosphatidylglycerophosphate (dihexadec-9-enoyl, n-C16:1)  (cytoplasm)
   Genes: Parapedobacter_koreensis_Jip14__.RAST.CDS.4514 or Parapedobacter_koreensis_Jip14__.RAST.CDS.4567
   MetaNetX MNXR69697

61. Phosphatidylserine syntase (n-C16:1) (PSSA161), EC 2.7.8.8
   CDP-1,2-dihexadec-9-enoylglycerol + L-serine → CMP + H+ + phosphatidylserine (dihexadec-9-enoyl, n-C16:1)  (cytoplasm)
   Genes: Parapedobacter_koreensis_Jip14__.RAST.CDS.1373
   MetaNetX MNXR69816

62. Phosphatidylserine decarboxylase (n-C16:1) (PSD161), EC 4.1.1.65
   H+ + phosphatidylserine (dihexadec-9-enoyl, n-C16:1) → CO2 + phosphatidylethanolamine (dihexadec-9enoyl, n-C16:1)  (cytoplasm)
   Genes: Parapedobacter_koreensis_Jip14__.RAST.CDS.3636
   MetaNetX MNXR84036

63. Lysophospholipase L1 (2-acylglycerophosphotidate, n-C16:1) (LPLIPAL1A161), EC 3.1.1.5
   1-hexadec-9-enoyl-sn-glycerol 3-phosphate + H2O → Glycerol 3-phosphate + H+ + Hexadecenoate (n-C16:1)  (cytoplasm)
   Genes: Parapedobacter_koreensis_Jip14__.RAST.CDS.5002 or Parapedobacter_koreensis_Jip14__.RAST.CDS.1765
   MetaNetX MNXR80380

64. glycerol-3-phosphate acyltransferase (C18:0) (G3PAT180), EC 2.3.1.15
   Glycerol 3-phosphate + Octadecanoyl-ACP (n-C18:0ACP) → 1-octadecanoyl-sn-glycerol 3-phosphate + acyl carrier protein  (cytoplasm)
   Genes: Parapedobacter_koreensis_Jip14__.RAST.CDS.3840 and Parapedobacter_koreensis_Jip14__.RAST.CDS.181
   MetaNetX MNXR82926

65. 1-octadecanoyl-sn-glycerol 3-phosphate O-acyltransferase (n-C18:0) (AGPAT180), EC 2.3.1.51
   1-octadecanoyl-sn-glycerol 3-phosphate + Octadecanoyl-ACP (n-C18:0ACP) → acyl carrier protein + 1,2-dioctadecanoyl-sn-glycerol 3-phosphate  (cytoplasm)
   Genes: Parapedobacter_koreensis_Jip14__.RAST.CDS.1572 or Parapedobacter_koreensis_Jip14__.RAST.CDS.4226
   MetaNetX MNXR81586

66. Lysophospholipase L1 (2-acylglycerophosphotidate, n-C18:0) (LPLIPAL1A180), EC 3.1.1.5
   1-octadecanoyl-sn-glycerol 3-phosphate + H2O → Glycerol 3-phosphate + H+ + octadecanoate (n-C18:0)  (cytoplasm)
   Genes: Parapedobacter_koreensis_Jip14__.RAST.CDS.1765 or Parapedobacter_koreensis_Jip14__.RAST.CDS.5002
   MetaNetX MNXR69336

67. glycerol-3-phosphate acyltransferase (C18:1) (G3PAT181), EC 2.3.1.15
   Glycerol 3-phosphate + cis-octadec-11-enoyl-[acyl-carrier protein] (n-C18:1) → 1-octadec-11-enoyl-sn-glycerol 3-phosphate + acyl carrier protein  (cytoplasm)
   Genes: Parapedobacter_koreensis_Jip14__.RAST.CDS.181 and Parapedobacter_koreensis_Jip14__.RAST.CDS.3840
   MetaNetX MNXR82928

68. 1-octadec-7-enoyl-sn-glycerol 3-phosphate O-acyltransferase (n-C18:1) (AGPAT181), EC 2.3.1.51
   1-octadec-11-enoyl-sn-glycerol 3-phosphate + cis-octadec-11-enoyl-[acyl-carrier protein] (n-C18:1) → acyl carrier protein + 1,2-dioctadec-11-enoyl-sn-glycerol 3-phosphate  (cytoplasm)
   Genes: Parapedobacter_koreensis_Jip14__.RAST.CDS.1572 or Parapedobacter_koreensis_Jip14__.RAST.CDS.4226
   MetaNetX MNXR81588

69. CDP-diacylglycerol synthetase (n-C18:1) (DASYN181), EC 2.7.7.41
   CTP + H+ + 1,2-dioctadec-11-enoyl-sn-glycerol 3-phosphate → CDP-1,2-dioctadec-11-enoylglycerol + Diphosphate  (cytoplasm)
   Genes: Parapedobacter_koreensis_Jip14__.RAST.CDS.1837
   MetaNetX MNXR68654

70. Phosphatidylglycerol synthase (n-C18:1) (PGSA181), EC 2.7.8.5
   CDP-1,2-dioctadec-11-enoylglycerol + Glycerol 3-phosphate → CMP + H+ + Phosphatidylglycerophosphate (dioctadec-11-enoyl, n-C18:1)  (cytoplasm)
   Genes: Parapedobacter_koreensis_Jip14__.RAST.CDS.4567 or Parapedobacter_koreensis_Jip14__.RAST.CDS.4514
   MetaNetX MNXR69699

71. Phosphatidylserine syntase (n-C18:1) (PSSA181), EC 2.7.8.8
   CDP-1,2-dioctadec-11-enoylglycerol + L-serine → CMP + H+ + phosphatidylserine (dioctadec-11-enoyl, n-C18:1)  (cytoplasm)
   Genes: Parapedobacter_koreensis_Jip14__.RAST.CDS.1373
   MetaNetX MNXR69818

72. Phosphatidylserine decarboxylase (n-C18:1) (PSD181), EC 4.1.1.65
   H+ + phosphatidylserine (dioctadec-11-enoyl, n-C18:1) → CO2 + phosphatidylethanolamine (dioctadec-11-enoyl, n-C18:1)  (cytoplasm)
   Genes: Parapedobacter_koreensis_Jip14__.RAST.CDS.3636
   MetaNetX MNXR69807

73. Lysophospholipase L1 (2-acylglycerophosphotidate, n-C18:1) (LPLIPAL1A181), EC 3.1.1.5
   1-octadec-11-enoyl-sn-glycerol 3-phosphate + H2O → Glycerol 3-phosphate + H+ + octadecenoate (n-C18:1)  (cytoplasm)
   Genes: Parapedobacter_koreensis_Jip14__.RAST.CDS.1765 or Parapedobacter_koreensis_Jip14__.RAST.CDS.5002
   MetaNetX MNXR69337

74. anteisopentadecanoyl-glycerol-3-phosphate O-acyltransferase (G3PATAI15), EC 2.3.1.15
   fa4coa,Anteiso-C15:0 CoA Anteisopentadecanoyl-CoA + Glycerol 3-phosphate + H+ → 1-anteisopentadecanoyl-sn-glycerol 3-phosphate (12-methyl-tetradecanoyl, anteiso-C15) + CoA  (cytoplasm)
   Genes: Parapedobacter_koreensis_Jip14__.RAST.CDS.181 and Parapedobacter_koreensis_Jip14__.RAST.CDS.3840
   MetaNetX MNXR28666

75. anteisopentadecanoyl-1-acylglycerol-3-phosphate O-acyltransferase (ACOAAGPATAI15), EC 2.3.1.51
   1-anteisopentadecanoyl-sn-glycerol 3-phosphate (12-methyl-tetradecanoyl, anteiso-C15) + fa4coa,Anteiso-C15:0 CoA Anteisopentadecanoyl-CoA → CoA + H+ + 1,2-dianteisopentadecanoyl-sn-glycerol 3-phosphate (12-methyl-tetradecanoyl, anteiso-C15)  (cytoplasm)
   Genes: Parapedobacter_koreensis_Jip14__.RAST.CDS.4226 or Parapedobacter_koreensis_Jip14__.RAST.CDS.1572
   MetaNetX MNXR28675

76. anteisopentadecanoyl-phosphatidate cytidylyltransferase (DASYNAI15), EC 2.7.7.41
   CTP + H+ + 1,2-dianteisopentadecanoyl-sn-glycerol 3-phosphate (12-methyl-tetradecanoyl, anteiso-C15) → CDP-1,2-dianteisopentadecanoylglycerol (12-methyl-tetradecanoyl, anteiso-C15) + Diphosphate  (cytoplasm)
   Genes: Parapedobacter_koreensis_Jip14__.RAST.CDS.1837
   MetaNetX MNXR80505

77. anteisopentadecanoyl-CDPdiacylglycerolsn-glycerol-3-phosphate 3-phosphatidyltransferase (PGSAAI15), EC 2.7.8.5
   CDP-1,2-dianteisopentadecanoylglycerol (12-methyl-tetradecanoyl, anteiso-C15) + Glycerol 3-phosphate → CMP + H+ + Phosphatidylglycerophosphate (12-methyl-tetradecanoyl, anteiso-C15)  (cytoplasm)
   Genes: Parapedobacter_koreensis_Jip14__.RAST.CDS.4514 or Parapedobacter_koreensis_Jip14__.RAST.CDS.4567
   MetaNetX MNXR28720

78. anteisopentadecanoyl-CDPdiacylglycerol-serine O-phosphatidyltransferase (PSSAAI15), EC 2.7.8.8
   CDP-1,2-dianteisopentadecanoylglycerol (12-methyl-tetradecanoyl, anteiso-C15) + L-serine → CMP + H+ + Phosphatidylserine (12-methyl-tetradecanoyl, anteiso-C15)  (cytoplasm)
   Genes: Parapedobacter_koreensis_Jip14__.RAST.CDS.1373
   MetaNetX MNXR28687

79. anteisopentadecanoyl-phosphatidylserine decarboxylase (PSDAI15), EC 4.1.1.65
   H+ + Phosphatidylserine (12-methyl-tetradecanoyl, anteiso-C15) → CO2 + Phosphatidylethanolamine (12-methyl-tetradecanoyl, anteiso-C15)  (cytoplasm)
   Genes: Parapedobacter_koreensis_Jip14__.RAST.CDS.3636
   MetaNetX MNXR28693

80. anteisoheptadecanoyl-glycerol-3-phosphate O-acyltransferase (G3PATAI17), EC 2.3.1.15
   fa12coa,Anteiso-C17:0 CoA Anteisoheptadecanoyl-CoA + Glycerol 3-phosphate → 1-anteisoheptadecanoyl-sn-glycerol 3-phosphate (14-methyl-hexadecanoyl, anteiso-C17) + CoA  (cytoplasm)
   Genes: Parapedobacter_koreensis_Jip14__.RAST.CDS.3840 and Parapedobacter_koreensis_Jip14__.RAST.CDS.181
   MetaNetX MNXR28663

81. anteisoheptadecanoyl-1-acylglycerol-3-phosphate O-acyltransferase (ACOAAGPATAI17), EC 2.3.1.51
   1-anteisoheptadecanoyl-sn-glycerol 3-phosphate (14-methyl-hexadecanoyl, anteiso-C17) + fa12coa,Anteiso-C17:0 CoA Anteisoheptadecanoyl-CoA → CoA + 1,2-dianteisoheptadecanoyl-sn-glycerol 3-phosphate (14-methyl-hexadecanoyl, anteiso-C17)  (cytoplasm)
   Genes: Parapedobacter_koreensis_Jip14__.RAST.CDS.4226 or Parapedobacter_koreensis_Jip14__.RAST.CDS.1572
   MetaNetX MNXR28671

82. anteisoheptadecanoyl-phosphatidate cytidylyltransferase (DASYNAI17), EC 2.7.7.41
   CTP + H+ + 1,2-dianteisoheptadecanoyl-sn-glycerol 3-phosphate (14-methyl-hexadecanoyl, anteiso-C17) → CDP-1,2-dianteisoheptadecanoylglycerol (14-methyl-hexadecanoyl, anteiso-C17) + Diphosphate  (cytoplasm)
   Genes: Parapedobacter_koreensis_Jip14__.RAST.CDS.1837
   MetaNetX MNXR80502

83. anteisoheptadecanoyl-CDPdiacylglycerolsn-glycerol-3-phosphate 3-phosphatidyltransferase (PGSAAI17), EC 2.7.8.5
   CDP-1,2-dianteisoheptadecanoylglycerol (14-methyl-hexadecanoyl, anteiso-C17) + Glycerol 3-phosphate → CMP + H+ + Phosphatidylglycerophosphate (14-methyl-hexadecanoyl, anteiso-C17)  (cytoplasm)
   Genes: Parapedobacter_koreensis_Jip14__.RAST.CDS.4514 or Parapedobacter_koreensis_Jip14__.RAST.CDS.4567
   MetaNetX MNXR28717

84. anteisoheptadecanoyl-Phosphatidylglycerophosphate phosphohydrolase (PGPPAI17), EC 3.1.3.27
   H2O + Phosphatidylglycerophosphate (14-methyl-hexadecanoyl, anteiso-C17) → Phosphatidylglycerol (14-methyl-hexadecanoyl, anteiso-C17) + phosphate  (cytoplasm)
   MetaNetX MNXR28723

85. anteisoheptadecanoyl-CDPdiacylglycerol-serine O-phosphatidyltransferase (PSSAAI17), EC 2.7.8.8
   CDP-1,2-dianteisoheptadecanoylglycerol (14-methyl-hexadecanoyl, anteiso-C17) + L-serine → CMP + H+ + Phosphatidylserine (14-methyl-hexadecanoyl, anteiso-C17)  (cytoplasm)
   Genes: Parapedobacter_koreensis_Jip14__.RAST.CDS.1373
   MetaNetX MNXR28684

86. anteisoheptadecanoyl-phosphatidylserine decarboxylase (PSDAI17), EC 4.1.1.65
   H+ + Phosphatidylserine (14-methyl-hexadecanoyl, anteiso-C17) → CO2 + Phosphatidylethanolamine (14-methyl-hexadecanoyl, anteiso-C17)  (cytoplasm)
   Genes: Parapedobacter_koreensis_Jip14__.RAST.CDS.3636
   MetaNetX MNXR28690

87. isotetradecanoyl-glycerol-3-phosphate O-acyltransferase (G3PATI14), EC 2.3.1.15
   Glycerol 3-phosphate + H+ + fa1coa,Iso-C14:0 CoA Isotetradecanoyl-CoA → 1-isotetradecanoyl-sn-glycerol 3-phosphate (12-methyl-tridecanoyl, iso-C14) + CoA  (cytoplasm)
   Genes: Parapedobacter_koreensis_Jip14__.RAST.CDS.3840 and Parapedobacter_koreensis_Jip14__.RAST.CDS.181
   MetaNetX MNXR28664